Organism: Rattus norvegicus (translated from human by orthology)
Evidence: text mining, prediction, high-throughput screens or automatic expansion of pathway diagrams; not curated as such by hand

Text-mined or predicted regulation:
1. Transcription factors without a cited paper, each regulates transcription of [this gene product]: E2f4, Ets1, Mitf, Tfap2c [PAZAR, DoRothEA confidence D]

Target: Med9
Identifier: B2RYF5